# Fibp
Organism: Rattus norvegicus (translated from human by orthology)
Evidence: text mining, prediction, high-throughput screens or automatic expansion of pathway diagrams; not curated as such by hand
Identifier: A0A8J8Y8E0

Text-mined or predicted regulation:
- Transcription factors without a cited paper, each regulates transcription of Fibp: A0A8I5ZMQ8 [ENCODE-proximal, PAZAR, DoRothEA confidence D]; A6J8V5, Rad21 [ENCODE-proximal]; E2f4 [ARACNe-GTEx, PAZAR, DoRothEA confidence D]; Elf5, Esr2 [ReMap, DoRothEA confidence D]; Ets1, Foxp1, Tfap2c, Zfp263 [PAZAR, DoRothEA confidence D]